Organism: Delphinapterus leucas. Proteins placed by automatic annotation (unreviewed entries).

Sub-pathway: (R)-mevalonate from acetyl-CoA
Step 2 of 3: hydroxymethylglutaryl-CoA synthase (EC 2.3.3.10). Genes: HMGCS2 (A0A2Y9P2P3), HMGCS1 (A0A2Y9QED0)
  acetoacetyl-CoA + acetyl-CoA + H2O = (3S)-3-hydroxy-3-methylglutaryl-CoA + CoA + H(+) [RHEA:10188]
Step 3 of 3: hydroxymethylglutaryl-CoA reductase (NADPH) (EC 1.1.1.34). Genes: HMGCR (A0A2Y9PZB6)
  (R)-mevalonate + 2 NADP(+) + CoA = (3S)-3-hydroxy-3-methylglutaryl-CoA + 2 NADPH + 2 H(+) [RHEA:15989]

Pathway: (R)-mevalonate biosynthesis (metabolic intermediate biosynthesis) in Delphinapterus leucas.
